Inositol phosphate metabolism in Clavibacter michiganensis subsp. nebraskensis NCPPB 2581
Subsystem of Path2Models BMID000000142187, a genome-scale metabolic model of Clavibacter michiganensis subsp. nebraskensis NCPPB 2581. It holds 12 reactions and 9 genes.
The model assigns no subsystems; reactions are grouped by the KEGG pathway of their KEGG reaction, so a group may be only a fragment of its pathway. Arrows are two-way because the pipeline did not curate directions.

1. D-glyceraldehyde-3-phosphate aldose-ketose-isomerase, EC 5.3.1.1
   glycerone phosphate <=> D-glyceraldehyde 3-phosphate  (intracellular)
   Genes: CMN_RS03590 or tpiA

2. 1D-myo-Inositol 3-phosphate phosphohydrolase, EC 3.1.3.25
   H2O + 1D-myo-inositol 3-phosphate(2-) <=> myo-inositol + phosphate  (intracellular)
   Genes: CMN_RS13620

3. myo-Inositol:NAD+ 2-oxidoreductase, EC 1.1.1.18
   H(+) + NADH(2-) + 2,4,6/3,5-pentahydroxycyclohexanone <=> myo-inositol + NAD(+)  (intracellular)
   Genes: iolG

4. 1D-myo-Inositol 4-phosphate phosphohydrolase, EC 3.1.3.25
   H2O + 1D-myo-inositol 4-phosphate(2-) <=> myo-inositol + phosphate  (intracellular)
   Genes: CMN_RS13620

5. 1D-myo-Inositol 1-phosphate phosphohydrolase, EC 3.1.3.25
   H2O + 1D-myo-inositol 1-phosphate(2-) <=> myo-inositol + phosphate  (intracellular)
   Genes: CMN_RS13620

6. 3-Oxopropanoate:NAD+ oxidoreductase (decarboxylating, CoA-acetylating), EC 1.2.1.-, 1.2.1.18, 1.2.1.27
   CoA + 3-oxopropanoate + NAD(+) <=> NADH(2-) + CO(2) + acetyl-CoA(4-)  (intracellular)
   Genes: CMN_RS03540

7. 3-Oxopropanoate:NADP+ oxidoreductase (decarboxylating, CoA-acetylating), EC 1.2.1.-, 1.2.1.18
   CO(2) + acetyl-CoA(4-) + NADPH <=> CoA + 3-oxopropanoate + NADP(+)  (intracellular)
   Genes: CMN_RS03540

8. D-chiro-inositol:NAD+ oxidoreductase, EC 1.1.1.18, 1.1.1.n6
   H(+) + NADH(2-) + 2D-2,3,5/4,6-pentahydroxycyclohexanone <=> 1D-chiro-inositol + NAD(+)  (intracellular)
   Genes: iolG

9. 2,4,6/3,5-Pentahydroxycyclohexanone hydro-lyase, EC 4.2.1.44
   H(+) + 3D-3,5/4-trihydroxycyclohexane-1,2-dione + H2O <=> 2,4,6/3,5-pentahydroxycyclohexanone  (intracellular)
   Genes: CMN_RS03635

10. 3D-(3,5/4)-Trihydroxycyclohexane-1,2-dione acylhydrolase (decyclizing), EC 3.7.1.-, 3.7.1.n2
   H(+) + 3D-3,5/4-trihydroxycyclohexane-1,2-dione + H2O <=> H(+) + 5-deoxy-D-glucuronate  (intracellular)
   Genes: iolD

11. 5-Deoxy-glucuranate isomerase, EC 5.3.1.-, 5.3.1.n1
   5-dehydro-2-deoxy-D-gluconate <=> 5-deoxy-D-glucuronate  (intracellular)
   Genes: iolB

12. ATP:5-dehydro-2-deoxy-D-gluconate 6-phosphotransferase, EC 2.7.1.92
   H(+) + 6-phosphonato-5-dehydro-2-deoxy-D-gluconate(3-) + ADP <=> 5-dehydro-2-deoxy-D-gluconate + ATP  (intracellular)
   Genes: iolC

Genes: CMN_RS03590, tpiA, CMN_RS03540, CMN_RS13620, iolG, CMN_RS03635, iolD, iolB, iolC